Pathway: Novobiocin biosynthesis - Planococcus shenhongbingii
KEGG pathway pshe00401
Organism: Planococcus shenhongbingii (Prokaryotes > Bacteria > Bacilli > Planococcus)
Genes are placed on KEGG's reference pathway by orthology. The organism may not use every step.
Only part of this genome's gene assignments is listed here.
Class: Metabolism > Biosynthesis of other secondary metabolites

Reactions:
* L-Tyrosine <=> 3-(4-Hydroxyphenyl)pyruvate. L-Tyrosine + 2-Oxoglutarate <=> 3-(4-Hydroxyphenyl)pyruvate + L-Glutamate (R00734, EC 2.6.1.1, 2.6.1.9). Catalysed by aspartate aminotransferase: QWY16_11915; histidinol-phosphate aminotransferase: hisC (QWY16_01315).
* Prephenate => 3-(4-Hydroxyphenyl)pyruvate. Prephenate + NAD+ <=> 3-(4-Hydroxyphenyl)pyruvate + CO2 + NADH + H+ (R01728, EC 1.3.1.12). Catalysed by prephenate dehydrogenase: QWY16_12030.
